L-tryptophan biosynthesis in Desulfomicrobium apsheronum

Class: Amino-acid biosynthesis. Proteins placed by automatic annotation (unreviewed entries).

Sub-pathway: L-tryptophan from chorismate
Step 2 of 5: anthranilate phosphoribosyltransferase (EC 2.4.2.18). Genes: trpD (SAMN04488082_10336, A0A1I3R880)
  N-(5-phospho-beta-D-ribosyl)anthranilate + diphosphate = 5-phospho-alpha-D-ribose 1-diphosphate + anthranilate [RHEA:11768]
Step 3 of 5: phosphoribosylanthranilate isomerase (EC 5.3.1.24). Genes: trpF (SAMN04488082_101302, A0A1I3NIY4), trpF (SAMN04488082_10338, A0A1I3R851)
  N-(5-phospho-beta-D-ribosyl)anthranilate = 1-(2-carboxyphenylamino)-1-deoxy-D-ribulose 5-phosphate [RHEA:21540]
Step 4 of 5: indole-3-glycerol-phosphate synthase (EC 4.1.1.48). Genes: SAMN04488082_10337 (A0A1I3R8B0)
  1-(2-carboxyphenylamino)-1-deoxy-D-ribulose 5-phosphate + H(+) = (1S,2R)-1-C-(indol-3-yl)glycerol 3-phosphate + CO2 + H2O [RHEA:23476]
Step 5 of 5: tryptophan synthase (EC 4.2.1.20). Genes: trpA (SAMN04488082_10340, A0A1I3R6B8), trpB (SAMN04488082_10339, A0A1I3R6F2), trpB (SAMN04488082_10843, A0A1I3UKY4)
  (1S,2R)-1-C-(indol-3-yl)glycerol 3-phosphate + L-serine = D-glyceraldehyde 3-phosphate + L-tryptophan + H2O [RHEA:10532]
